Heme A biosynthesis in Gemmobacter aquatilis

Class: Porphyrin-containing compound metabolism. Proteins placed by automatic annotation (unreviewed entries).

Sub-pathway: heme A from heme O
Step 1 of 1: heme a synthase (EC 1.17.99.9). Genes: ctaA (SAMN04488103_101542, A0A1H7ZJ06)
  Fe(II)-heme o + 2 A + H2O = Fe(II)-heme a + 2 AH2 [RHEA:63388]
